MapMan bin: RNA biosynthesis > transcriptional regulation > C2C2 transcription factor superfamily > transcription factor (BBX-CO)
Species: Medicago truncatula
Database: MapMan bin assignment (PLAZA 5.0)
Identifier: 15.5.1.2
Parent bin: RNA biosynthesis > transcriptional regulation > C2C2 transcription factor superfamily

Genes assigned to this bin (15):
- Medtr1g013450
- Medtr1g109350
- Medtr1g110870
- Medtr2g088900
- Medtr3g082630
- Medtr3g105710
- Medtr4g127420
- Medtr4g128930
- Medtr5g069480
- Medtr5g072780
- Medtr7g018170
- Medtr7g032240
- Medtr7g083540
- Medtr7g108150
- Medtr8g104190
